Starch and sucrose metabolism in unclassified Lachnospiraceae (metagenomic species pangenome msp_1819)
Subsystem of Gut microbiome atlas model msp_1819, a genome-scale metabolic model of unclassified Lachnospiraceae (metagenomic species pangenome msp_1819). It holds 21 reactions.
The model file names no subsystems; reactions are grouped by the subsystem or pathway that their identifiers have in BiGG, VMH, KEGG or MetaCyc, so a group may be only a fragment of its pathway.

1. beta-D-Glucoside glucohydrolase, EC 3.2.1.21
   H2O + CELB => 2 beta-D-Glucose  (cytosol)

2. 1,4-beta-D-Glucan glucohydrolase, EC 3.2.1.74, 3.2.1.21
   H2O + CELB => 2 D-Glucose  (cytosol)

3. Cellobiose:orthophosphate alpha-D-glucosyltransferase, EC 2.4.1.20
   Phosphate + H+ + CELB <=> D-Glucose + Glucose-1-phosphate  (cytosol)

4. Amylomaltase (maltotriose), EC 2.4.1.25
   Maltose + Amylotriose <=> D-Glucose + Maltotetraose  (cytosol)

5. Amylomaltase (maltotetraose), EC 2.4.1.25
   Maltose + Maltotetraose <=> D-Glucose + Maltopentaose  (cytosol)

6. Amylomaltase (maltopentaose), EC 2.4.1.25
   Maltose + Maltopentaose <=> D-Glucose + Maltohexaose  (cytosol)

7. Sucrose:orthophosphate alpha-D-glucosyltransferase, EC 2.4.1.7
   Phosphate + H+ + Sucrose <=> D-Fructose + Glucose-1-phosphate  (cytosol)

8. ATP:alpha-D-glucose-1-phosphate adenyltransferase, EC 2.7.7.27
   ATP + Glucose-1-phosphate <=> PPi + ADPglucose  (cytosol)

9. 1,4-alpha-D-Glucan:orthophosphate alpha-D-glucosyltransferase, EC 2.4.1.1
   Phosphate + H+ + Starch <=> Glucose-1-phosphate + Amylose  (cytosol)

10. alpha,alpha-Trehalose-6-phosphate phosphoglucohydrolase, EC 3.2.1.122, 3.2.1.93
   H2O + Trehalose 6-phosphate => D-Glucose + D-glucose-6-phosphate  (cytosol)

11. UDP-D-glucuronate carboxy-lyase, EC 4.1.1.35
   H+ + UDPglucuronate <=> CO2 + UDP-xylose  (cytosol)

12. UDPglucuronate 4-epimerase, EC 5.1.3.6
   UDPglucuronate <=> UDPgalacturonate  (cytosol)

13. beta-D-Glucose 1-phosphate 1,6-phosphomutase, EC 5.4.2.6
   beta-D-Glucose 1-phosphate <=> beta-D-Glucose 6-phosphate  (cytosol)

14. Protein-N(pai)-phosphohistidine:sugar N(pai)-phosphotransferase, EC 2.7.1.69
   H+ + Sucrose + Protein N-pros-phosphohistidine => 6-Phosphosucrose + Protein histidine  (cytosol)

15. Sucrose 6-phosphate fructohydrolase, EC 3.2.1.26
   H2O + 6-Phosphosucrose => D-glucose-6-phosphate + D-Fructose  (cytosol)

16. Cyclomaltodextrin dextrin-hydrolase (decyclizing), EC 3.2.1.54
   H2O + Cyclomaltodextrin => Maltodextrin  (cytosol)

17. D-Glucoside glucohydrolase, EC 3.2.1.21
   H2O + D-Glucoside => D-Glucose + ROH  (cytosol)

18. 1,4-alpha-D-Glucan maltohydrolase, EC 3.2.1.2
   Starch => 4 D-Glucose + Maltose  (cytosol)

19. alpha-D-Glucoside glucohydrolase, EC 3.2.1.20
   H2O + Maltose => 2 D-Glucose  (cytosol)

20. Protein-N(pai)-phosphohistidine:sugar N(pai)-phosphotransferase, EC 2.7.1.69
   H+ + Maltose + Protein N-pros-phosphohistidine => maltose-6-phosphate + Protein histidine  (cytosol)

21. Maltose-6'-phosphate 6-phosphoglucohydrolase, EC 3.2.1.122
   H2O + maltose-6-phosphate => D-Glucose + D-glucose-6-phosphate  (cytosol)